Organism: Limoniibacter endophyticus. Proteins placed by automatic annotation (unreviewed entries).

Sub-pathway: (R)-lactate from methylglyoxal
Step 2 of 2: hydroxyacylglutathione hydrolase (EC 3.1.2.6). Genes: gloB (GCM10010136_26990, A0A8J3DRB6)
  an S-(2-hydroxyacyl)glutathione + H2O = a 2-hydroxy carboxylate + glutathione + H(+) [RHEA:21864]

Pathway: methylglyoxal degradation (secondary metabolite metabolism) in Limoniibacter endophyticus.
